(R)-pantothenate biosynthesis in Limosilactobacillus albertensis

Class: Cofactor biosynthesis. Proteins placed by automatic annotation (unreviewed entries).

Sub-pathway: (R)-pantoate from 3-methyl-2-oxobutanoate
Step 2 of 2: 2-dehydropantoate 2-reductase (EC 1.1.1.169). Genes: H5S40_07585 (A0A7W3TSB4), H5S40_11175 (A0A7W3TTN6)
  (R)-pantoate + NADP(+) = 2-dehydropantoate + NADPH + H(+) [RHEA:16233]
